Path2Models BMID000000142552: Linoleic acid metabolism
Organism: Verticillium albo-atrum (strain VaMs.102 / ATCC MYA-4576 / FGSC 10136)
1 reaction and 2 genes.
The model assigns no subsystems; reactions are grouped by the KEGG pathway of their KEGG reaction, so a group may be only a fragment of its pathway. Arrows are two-way because the pipeline did not curate directions.

1. Phosphatidylcholine 2-acylhydrolase, EC 3.1.1.4
   linoleate + 1-acylglycerophosphocholine ⇌ a 1,2-diacyl-sn-glycero-3-phosphocholine + H2O  (intracellular)
   Genes: VDBG_01122 or VDBG_07116